Metabolic network rhea_BACCR of Bacillus cereus (strain ATCC 14579 / DSM 31 / CCUG 7414 / JCM 2152 / NBRC 15305 / NCIMB 9373 / NCTC 2599 / NRRL B-3711): one group of reactions.

- imidazoleglycerol-phosphate dehydratase: D-erythro-1-(imidazol-4-yl)glycerol 3-phosphate <=> 3-(imidazol-4-yl)-2-oxopropyl phosphate + H2O [generic compartment 1]. Genes: hisB
- methylglyoxal synthase: methylglyoxal + phosphate <=> dihydroxyacetone phosphate [generic compartment 1]. Genes: mgsA
- 3-isopropylmalate dehydratase: (2S)-2-isopropylmalate <=> (2R,3S)-3-isopropylmalate [generic compartment 1]. Genes: leuC or BC_1403
- methylthioribulose 1-phosphate dehydratase: 5-methylsulfanyl-2,3-dioxopentyl phosphate + H2O <=> 5-(methylsulfanyl)-D-ribulose 1-phosphate [generic compartment 1]. Genes: BC_4038
- 3-dehydroquinate synthase: 7-phospho-2-dehydro-3-deoxy-D-arabino-heptonate <=> 3-dehydroquinate + phosphate [generic compartment 1]. Genes: aroB
- 3-dehydroquinate dehydratase: 3-dehydroshikimate + H2O <=> 3-dehydroquinate [generic compartment 1]. Genes: BC_4199
- 3-hydroxyacyl-[acyl-carrier-protein] dehydratase: a (2E)-enoyl-[ACP] + H2O <=> a (3R)-hydroxyacyl-[ACP] [generic compartment 1]. Genes: BC_5280
- DNA-(apurinic or apyrimidinic site) lyase: a 5'-end 5'-phospho-2'-deoxyribonucleoside-DNA + a 3'-end 2'-deoxyribonucleotide-(2,3-dehydro-2,3-deoxyribose 5'-phosphate)-DNA <=> 2'-deoxyribonucleotide-(2'-deoxyribose 5'-phosphate)-2'-deoxyribonucleotide-DNA [generic compartment 1]. Genes: mutM
- tryptophan synthase: L-tryptophan + D-glyceraldehyde 3-phosphate + H2O <=> (1S,2R)-1-C-(indol-3-yl)glycerol 3-phosphate + L-serine [generic compartment 1]. Genes: trpA or trpB
- trans-L-3-hydroxyproline dehydratase: trans-3-hydroxy-L-proline <=> 1-pyrroline-2-carboxylate + H2O [generic compartment 1]. Genes: EJ379_RS04630
- N-acetylmuramic acid 6-phosphate etherase: N-acetyl-beta-D-muramate 6-phosphate + H2O <=> N-acetyl-beta-D-glucosamine 6-phosphate + (R)-lactate [generic compartment 1]. Genes: murQ
- dihydroxy-acid dehydratase: (2R,3R)-2,3-dihydroxy-3-methylpentanoate <=> (S)-3-methyl-2-oxopentanoate + H2O [generic compartment 1]. Genes: ilvD
- urocanate hydratase: trans-urocanate + H2O <=> 4-imidazolone-5-propanoate [generic compartment 1]. Genes: hutU
- fumarate hydratase: (S)-malate <=> fumarate + H2O [generic compartment 1]. Genes: fumC
- chorismate synthase: 5-O-(1-carboxyvinyl)-3-phosphoshikimate <=> chorismate + phosphate [generic compartment 1]. Genes: aroC or aroC
- dihydroxy-acid dehydratase: 3-methyl-2-oxobutanoate + H2O <=> (2R)-2,3-dihydroxy-3-methylbutanoate [generic compartment 1]. Genes: ilvD
- phosphopyruvate hydratase: (2R)-2-phosphoglycerate <=> phosphoenolpyruvate + H2O [generic compartment 1]. Genes: eno

Group: Lyases: carbon-oxygen lyases (EC 4.2)
